# Protein modification > acetylation > NatA N-terminal acetylase complex

Organism: Brassica napus
Source: MapMan bin assignment (PLAZA 5.0)

Protein modification > acetylation > NatA N-terminal acetylase complex > catalytic component NAA10 (4):
A10p24570, C02p06430, A02p02180, C09p63320

Protein modification > acetylation > NatA N-terminal acetylase complex > auxiliary component NAA15 (6):
A07p26660, A02p23570, C06p29140, C06p54110, C02p37340, A07p45260

Identifier: 18.2.1
Parent bin: Protein modification > acetylation
Child terms with annotated genes: Protein modification > acetylation > NatA N-terminal acetylase complex > catalytic component NAA10 (4); Protein modification > acetylation > NatA N-terminal acetylase complex > auxiliary component NAA15 (6)
